A KEGG organism pathway
Organism: Antarcticirhabdus aurantiaca (Prokaryotes > Bacteria > Alphaproteobacteria > Antarcticirhabdus)
Derived from the reference map by orthology, which does not show that the pathway is active here.

[Genes]
mraY (OXU80_16805): phospho-N-acetylmuramoyl-pentapeptide-transferase [K01000; EC 2.7.8.13]
alr (OXU80_15605): alanine racemase [K01775; EC 5.1.1.1]
OXU80_16770: D-alanine--D-alanine ligase [K01921; EC 6.3.2.4]
OXU80_16810: UDP-N-acetylmuramoylalanyl-D-glutamyl-2,6-diaminopimelate--D-alanyl-D-alanine ligase [K01929; EC 6.3.2.10]
murG (OXU80_16790): undecaprenyldiphospho-muramoylpentapeptide beta-N-acetylglucosaminyltransferase [K02563; EC 2.4.1.227]

Name of this pathway: Vancomycin resistance - Antarcticirhabdus aurantiaca
KEGG pathway jav01502
Class: Human Diseases > Drug resistance: antimicrobial
